# Glyoxylate and dicarboxylate metabolism - Streptomyces secundicynarae
KEGG pathway ssec00630
Organism: Streptomyces secundicynarae (Prokaryotes > Bacteria > Actinomycetota > Streptomyces)
Derived from the reference map by orthology, which does not show that the pathway is active here.
Only part of this genome's gene assignments is listed here.
Class: Metabolism > Carbohydrate metabolism

## Reactions
  Glyoxylate + L-Glutamate => 2-Oxoglutarate + Glycine. Glycine + 2-Oxoglutarate <=> Glyoxylate + L-Glutamate (R00372, EC 2.6.1.-). Catalysed by 2-aminoadipate transaminase: ABZO29_19840.
  Glyoxylate => Glycine. L-Alanine + Glyoxylate <=> Pyruvate + Glycine (R00369, EC 2.6.1.-). Catalysed by 2-aminoadipate transaminase: ABZO29_19840.
  Glycine => Ammonia. Glycine + Tetrahydrofolate + NAD+ <=> 5,10-Methylenetetrahydrofolate + Ammonia + CO2 + NADH + H+ (R01221, EC 1.4.1.27). Catalysed by dihydrolipoyl dehydrogenase: lpdA (ABZO29_10715), lpdA (ABZO29_32470); glycine cleavage system T protein (aminomethyltransferase): gcvT (ABZO29_15005).
  Glyoxylate => 2-Hydroxy-3-oxopropanoate. 2 Glyoxylate <=> 2-Hydroxy-3-oxopropanoate + CO2 (R00013, EC 4.1.1.47). Catalysed by tartronate-semialdehyde synthase: gcl (ABZO29_11295).
  Formate <=> CO2. Formate + NAD+ <=> H+ + CO2 + NADH (R00519, EC 1.17.1.9). Catalysed by formate dehydrogenase major subunit: fdh (ABZO29_06315), fdhF (ABZO29_43735).
  4-Hydroxy-2-oxoglutarate <=> Pyruvate + Glyoxylate (R00470, EC 4.1.3.42). Catalysed by 2-dehydro-3-deoxyphosphogluconate aldolase / (4S)-4-hydroxy-2-oxoglutarate aldolase: eda (ABZO29_08180), eda (ABZO29_31595).
  N-Formylderivatives => Formate. 10-Formyltetrahydrofolate + H2O <=> Formate + Tetrahydrofolate (R00944, EC 3.5.1.10). Catalysed by formyltetrahydrofolate deformylase: purU (ABZO29_24715), purU (ABZO29_40010).
